Oxidative phosphorylation - Quatrionicoccus australiensis
KEGG pathway qau00190
Organism: Quatrionicoccus australiensis (Prokaryotes > Bacteria > Betaproteobacteria > Quatrionicoccus)
Genes are placed on KEGG's reference pathway by orthology. The organism may not use every step.
Class: Metabolism > Energy metabolism

Reactions
  Succinate + Quinone => Fumarate + Hydroquinone. Quinone + Succinate <=> Hydroquinone + Fumarate (R02164, EC 1.3.5.1). Catalysed by succinate dehydrogenase flavoprotein subunit: KI612_11860; succinate dehydrogenase flavoprotein subunit: sdhA (KI612_07765); succinate dehydrogenase iron-sulfur subunit: KI612_07770; succinate dehydrogenase cytochrome b subunit: sdhC (KI612_07755); succinate dehydrogenase membrane anchor subunit: sdhD (KI612_07760); succinate dehydrogenase iron-sulfur subunit: KI612_11865; succinate dehydrogenase subunit C: KI612_11855.
  Ubiquinone + NADH + H+ => Ubiquinol + NAD+. Ubiquinone + NADH + H+ + 4 H+ <=> Ubiquinol + NAD+ + 4 H+ (R11945, EC 7.1.1.2). Catalysed by NADH-quinone oxidoreductase subunit A: ndhC (KI612_15625); NADH-quinone oxidoreductase subunit B: KI612_15620; NADH-quinone oxidoreductase subunit C: KI612_15615; NADH-quinone oxidoreductase subunit D: KI612_15610; NADH-quinone oxidoreductase subunit E: nuoE (KI612_15605); NADH-quinone oxidoreductase subunit F: nuoF (KI612_15600); NADH-quinone oxidoreductase subunit G: nuoG (KI612_15595); NADH-quinone oxidoreductase subunit H: nuoH (KI612_15590); NADH-quinone oxidoreductase subunit I: nuoI (KI612_15585); NADH-quinone oxidoreductase subunit J: KI612_15580; NADH-quinone oxidoreductase subunit K: nuoK (KI612_15575); NADH-quinone oxidoreductase subunit L: nuoL (KI612_15570); NADH-quinone oxidoreductase subunit M: KI612_15565, KI612_17285, KI612_17290, KI612_17305; NADH-quinone oxidoreductase subunit N: nuoN (KI612_15560).

Other genes on the map
  KI612_01525: c-type cytochrome [K08738]
  ccoN (KI612_04215): cytochrome-c oxidase, cbb3-type subunit I [K00404; EC 7.1.1.9]
  ccoO (KI612_04220): cytochrome-c oxidase, cbb3-type subunit II [K00405]
  KI612_04225: cbb3-type cytochrome c oxidase subunit 3 [K00407]
  ccoP (KI612_04230): cytochrome-c oxidase, cbb3-type subunit III [K00406]
  KI612_09560: cbb3-type cytochrome c oxidase subunit 3 [K00407]
  ccoN (KI612_09565): cytochrome-c oxidase, cbb3-type subunit I [K00404; EC 7.1.1.9]
  ppk1 (KI612_11335): polyphosphate kinase 1 [K00937; EC 2.7.4.1]
  KI612_13050: cytochrome ubiquinol oxidase subunit I [K00425; EC 7.1.1.7]
  cydB (KI612_13060): cytochrome d ubiquinol oxidase subunit II [K00426; EC 7.1.1.7]
  petA (KI612_13065): ubiquinol-cytochrome c reductase iron-sulfur subunit [K00411; EC 7.1.1.8]
  cydX (KI612_13070): cytochrome bd-I oxidase subunit CydX [K00424; EC 7.1.1.7]
  KI612_13570: c-type cytochrome [K08738]
  ppa (KI612_14170): inorganic diphosphatase [K01507; EC 3.6.1.1]
  KI612_15050: cytochrome ubiquinol oxidase subunit I [K00425; EC 7.1.1.7]
  cydB (KI612_15055): cytochrome d ubiquinol oxidase subunit II [K00426; EC 7.1.1.7]
  cydX (KI612_15060): cytochrome bd-I oxidase subunit CydX [K00424; EC 7.1.1.7]
  KI612_15090: c-type cytochrome [K08738]
  KI612_15365: cache domain-containing protein [K08738]
  KI612_16200: cytochrome c1 [K00413]
  KI612_16205: cytochrome bc complex cytochrome b subunit [K00412]
  petA (KI612_16210): ubiquinol-cytochrome c reductase iron-sulfur subunit [K00411; EC 7.1.1.8]
  KI612_16545: c-type cytochrome [K08738]
  ppk2 (KI612_18070): polyphosphate kinase 2 [K22468; EC 2.7.4.34]
  atpB (KI612_19380): F0F1 ATP synthase subunit A [K02108]
  atpE (KI612_19385): F0F1 ATP synthase subunit C [K02110]
  KI612_19390: F0F1 ATP synthase subunit B [K02109]
  KI612_19395: F0F1 ATP synthase subunit delta [K02113]
  atpA (KI612_19400): F0F1 ATP synthase subunit alpha [K02111; EC 7.1.2.2, 7.2.2.1]
  atpG (KI612_19405): F0F1 ATP synthase subunit gamma [K02115]
  atpD (KI612_19410): F0F1 ATP synthase subunit beta [K02112; EC 7.1.2.2, 7.2.2.1]
  KI612_19415: F0F1 ATP synthase subunit epsilon [K02114]

Compounds on the reference map, across all species
H2O; ATP; NAD+; NADH; Oxygen; ADP; Orthophosphate; Diphosphate; Succinate; H+; Fumarate; Triphosphate

Modules complete in this genome
  Cytochrome c oxidase, cbb3-type (M00156)
  Cytochrome bd ubiquinol oxidase (M00153)
  NADH:quinone oxidoreductase, prokaryotes (M00144)
  Succinate dehydrogenase, prokaryotes (M00149)
  Cytochrome bc1 complex respiratory unit (M00151)
  F-type ATPase, prokaryotes and chloroplasts (M00157)
